Organism: Musa acuminata
Source: MapMan bin assignment (PLAZA 5.0)

ATPase components (16):
Ma07_g17870 Ma03_g04440 Ma04_g05910 Ma06_g13750 Ma06_g01020 Ma08_g18610 Ma07_g09760 Ma05_g19960 Ma10_g27070 Ma07_g23430 Ma04_g05900 Ma01_g15170 Ma05_g04280 Ma04_g03830 Ma09_g12830 Ma11_g10870

Non-ATPase components (25):
Ma08_g19050, Ma11_g01010, Ma05_g03430, Ma04_g30150, Ma11_g21480, Ma02_g02810, Ma11_g11810, Ma09_g30070, Ma07_g06840, Ma10_g16670, Ma02_g13190, Ma06_g35890, Ma02_g18700, Ma05_g21350, Ma04_g32110, Ma08_g20460, Ma09_g26060, Ma01_g14610, Ma02_g11560, Ma11_g15970, Ma08_g14170, Ma01_g01230, Ma06_g13560, Ma11_g01040, Ma09_g03540

MapMan bin: Protein homeostasis > ubiquitin-proteasome system > 26S proteasome > 19S regulatory particle
Identifier: 19.2.5.2
Parent bin: Protein homeostasis > ubiquitin-proteasome system > 26S proteasome
Child terms with annotated genes: Protein homeostasis > ubiquitin-proteasome system > 26S proteasome > 19S regulatory particle > ATPase components (16); Protein homeostasis > ubiquitin-proteasome system > 26S proteasome > 19S regulatory particle > non-ATPase components (25)
